Vibrio_splendidus_S43_bc38_testmultiplegenomes (TheMEMOLab/SalmonMicrobialGenomeAtlas_SMGA): Porphyrin and chlorophyll metabolism
Organism: Vibrio splendidus
25 reactions and 23 genes.
The model file names no subsystems; reactions are grouped by the subsystem or pathway that their identifiers have in BiGG, VMH, KEGG or MetaCyc, so a group may be only a fragment of its pathway.

- 2 5-Amino-4-oxopentanoate => 2 H2O + H+ + Porphobilinogen in the cytosol. 5 aminolevulinate hydro lyase adding 5 aminolevulinate and cyclizing porphobilinogen forming (EC 4.2.1.24), encoded by Vibrio_splendidus_S43_bc38__testmultiplegenomes.RAST.CDS.3169.
- H2O + 4 Porphobilinogen => 4 Ammonium + Hydroxymethylbilane in the cytosol. porphobilinogen 4 2 carboxyethyl 3 carboxymethylpyrrol 2 ylmethyltransferase hydrolysing (EC 2.5.1.61, 4.3.1.8), encoded by Vibrio_splendidus_S43_bc38__testmultiplegenomes.RAST.CDS.66.
- Hydroxymethylbilane <=> H2O + Uroporphyrinogen III in the cytosol. Hydroxymethylbilane hydro lyasecyclizing (EC 4.2.1.75), encoded by Vibrio_splendidus_S43_bc38__testmultiplegenomes.RAST.CDS.65.
- 4 H+ + Uroporphyrinogen III => 4 CO2 + Coproporphyrinogen III in the cytosol. Uroporphyrinogen III carboxy lyase (EC 4.1.1.37), encoded by Vibrio_splendidus_S43_bc38__testmultiplegenomes.RAST.CDS.142.
- 2 H+ + O2 + Coproporphyrinogen III => 2 H2O + 2 CO2 + Protoporphyrinogen IX in the cytosol. Coproporphyrinogen oxygen oxidoreductasedecarboxylating (EC 1.3.3.3), encoded by Vibrio_splendidus_S43_bc38__testmultiplegenomes.RAST.CDS.3213.
- 2 S-Adenosyl-L-methionine + Coproporphyrinogen III => 2 CO2 + 2 L-Methionine + Protoporphyrinogen IX + 2 5'-Deoxyadenosine in the cytosol. coproporphyrinogen III S adenosyl L methionine oxidoreductasedecarboxylating (EC 1.3.98.3, 1.3.99.22), encoded by Vibrio_splendidus_S43_bc38__testmultiplegenomes.RAST.CDS.3159.
- ATP + Cob(I)alamin => Inorganic triphosphate + Adenosylcobalamin in the cytosol. ATP cobIalamin Co beta adenosyltransferase (EC 2.5.1.17), encoded by Vibrio_splendidus_S43_bc38__testmultiplegenomes.RAST.CDS.4694 or (Vibrio_splendidus_S43_bc38__testmultiplegenomes.RAST.CDS.1012 or Vibrio_splendidus_S43_bc38__testmultiplegenomes.RAST.CDS.4356).
- N1-(alpha-D-ribosyl)-5,6-dimethylbenzimidazole + Adenosine-GDP-cobinamide <=> H+ + GMP + Adenosylcobalamin in the cytosol. R05223 (EC 2.7.8.26), encoded by Vibrio_splendidus_S43_bc38__testmultiplegenomes.RAST.CDS.1800.
- 5-Amino-4-oxopentanoate <=> L-Glutamate 1-semialdehyde in the cytosol. S 4 Amino 5 oxopentanoate 4 5 aminomutase (EC 5.4.3.8), encoded by Vibrio_splendidus_S43_bc38__testmultiplegenomes.RAST.CDS.549.
- 2 H+ + Siroheme <=> Fe2+ + Sirohydrochlorin in the cytosol. S Adenosyl L methionine uroporphyrin III C methyltransferase (EC 4.99.1.4), encoded by Vibrio_splendidus_S43_bc38__testmultiplegenomes.RAST.CDS.1503.
- Fe2+ + Protoporphyrin <=> 2 H+ + Protoheme in the cytosol. protoheme ferro lyase protoporphyrin forming (EC 4.99.1.1), encoded by Vibrio_splendidus_S43_bc38__testmultiplegenomes.RAST.CDS.832.
- H2O + Protoheme + Farnesyl diphosphate => H+ + Diphosphate + Heme O in the cytosol. protoheme IX farnesyltransferase (EC 2.5.1.-), encoded by Vibrio_splendidus_S43_bc38__testmultiplegenomes.RAST.CDS.2235 or Vibrio_splendidus_S43_bc38__testmultiplegenomes.RAST.CDS.3863.
- NAD+ + Dihydrosirohydrochlorin <=> 2 H+ + NADH + Sirohydrochlorin in the cytosol. S Adenosyl L methionine uroporphyrin III C methyltransferase (EC 1.3.1.76), encoded by Vibrio_splendidus_S43_bc38__testmultiplegenomes.RAST.CDS.1503.
- Nicotinate D-ribonucleotide + 5,6-Dimethylbenzimidazole <=> H+ + Nicotinate + N1-(5-Phospho-alpha-D-ribosyl)-5,6-dimethylbenzimidazole in the cytosol. Nicotinate nucleotide dimethylbenzimidazole phospho D ribosyltransferase (EC 2.4.2.21), encoded by Vibrio_splendidus_S43_bc38__testmultiplegenomes.RAST.CDS.1801.
- H2O + N1-(5-Phospho-alpha-D-ribosyl)-5,6-dimethylbenzimidazole => Phosphate + N1-(alpha-D-ribosyl)-5,6-dimethylbenzimidazole in the cytosol. R04594 (EC 3.1.3.73), encoded by Vibrio_splendidus_S43_bc38__testmultiplegenomes.RAST.CDS.1798.
- 4 H+ + Uroporphyrinogen I(8-) => 4 CO2 + Coproporphyrinogen I in the cytosol. Uroporphyrinogen I carboxy lyase (EC 4.1.1.37), encoded by Vibrio_splendidus_S43_bc38__testmultiplegenomes.RAST.CDS.142.
- ATP + H+ + Cob(I)yrinate a,c diamide => Inorganic triphosphate + Adenosyl cobyrinate diamide in the cytosol. ATP cobIyrinic acid a c diamide Cobeta adenosyltransferase (EC 2.5.1.17), encoded by Vibrio_splendidus_S43_bc38__testmultiplegenomes.RAST.CDS.4694 or (Vibrio_splendidus_S43_bc38__testmultiplegenomes.RAST.CDS.4356 or Vibrio_splendidus_S43_bc38__testmultiplegenomes.RAST.CDS.1012).
- 4 ATP + 4 H2O + 4 L-Glutamine + Adenosyl cobyrinate diamide => 4 H+ + 4 ADP + 4 Phosphate + 4 L-Glutamate + Adenosyl-cobyric acid in the cytosol. R05225 (EC 6.3.5.10), encoded by Vibrio_splendidus_S43_bc38__testmultiplegenomes.RAST.CDS.3377.
- ATP + Adenosyl-cobyric acid + D-1-Aminopropan-2-ol O-phosphate => H+ + ADP + Phosphate + Adenosyl cobinamide phosphate in the cytosol. adenosylcobyric acid R 1 aminopropan 2 yl phosphate ligase (EC 6.3.1.10), encoded by Vibrio_splendidus_S43_bc38__testmultiplegenomes.RAST.CDS.2783.
- GTP + Adenosyl cobinamide phosphate => H+ + Diphosphate + Adenosine-GDP-cobinamide in the cytosol. R05222 (EC 2.7.7.62), encoded by Vibrio_splendidus_S43_bc38__testmultiplegenomes.RAST.CDS.1799.
- ATP + Adenosyl-cobyric acid + 1-Aminopropan-2-ol => H+ + ADP + Phosphate + Adenosyl cobinamide in the cytosol. adenosylcobyric acid R 1 aminopropan 2 ol ligase ADP forming (EC 6.3.1.10), encoded by Vibrio_splendidus_S43_bc38__testmultiplegenomes.RAST.CDS.2783.
- ATP + Adenosyl cobinamide => H+ + ADP + Adenosyl cobinamide phosphate in the cytosol. R05221 (EC 2.7.1.156), encoded by Vibrio_splendidus_S43_bc38__testmultiplegenomes.RAST.CDS.2202 or Vibrio_splendidus_S43_bc38__testmultiplegenomes.RAST.CDS.1799.
- GTP + Adenosyl cobinamide => H+ + GDP + Adenosyl cobinamide phosphate in the cytosol. R06558 (EC 2.7.1.156), encoded by Vibrio_splendidus_S43_bc38__testmultiplegenomes.RAST.CDS.1799 or Vibrio_splendidus_S43_bc38__testmultiplegenomes.RAST.CDS.2202.
- ATP + H2O + Co2+ + Hydrogenobyrinate a,c diamide => 2 H+ + ADP + Phosphate + Cob(II)yrinate a,c diamide in the cytosol. hydrogenobyrinic acid a c diamide cobalt cobalt ligase ADP forming (EC 6.6.1.2), encoded by Vibrio_splendidus_S43_bc38__testmultiplegenomes.RAST.CDS.4654 or Vibrio_splendidus_S43_bc38__testmultiplegenomes.RAST.CDS.4655.
- ATP + H+ + Cobinamide => Inorganic triphosphate + Adenosyl cobinamide in the cytosol. ATP cobinamide Cobeta adenosyltransferase (EC 2.5.1.17), encoded by Vibrio_splendidus_S43_bc38__testmultiplegenomes.RAST.CDS.4694 or (Vibrio_splendidus_S43_bc38__testmultiplegenomes.RAST.CDS.4356 or Vibrio_splendidus_S43_bc38__testmultiplegenomes.RAST.CDS.1012).

Genes: Vibrio_splendidus_S43_bc38__testmultiplegenomes.RAST.CDS.3169, Vibrio_splendidus_S43_bc38__testmultiplegenomes.RAST.CDS.66, Vibrio_splendidus_S43_bc38__testmultiplegenomes.RAST.CDS.832, Vibrio_splendidus_S43_bc38__testmultiplegenomes.RAST.CDS.4694, Vibrio_splendidus_S43_bc38__testmultiplegenomes.RAST.CDS.1012, Vibrio_splendidus_S43_bc38__testmultiplegenomes.RAST.CDS.4356, Vibrio_splendidus_S43_bc38__testmultiplegenomes.RAST.CDS.549, Vibrio_splendidus_S43_bc38__testmultiplegenomes.RAST.CDS.1503, Vibrio_splendidus_S43_bc38__testmultiplegenomes.RAST.CDS.65, Vibrio_splendidus_S43_bc38__testmultiplegenomes.RAST.CDS.142, Vibrio_splendidus_S43_bc38__testmultiplegenomes.RAST.CDS.3213, Vibrio_splendidus_S43_bc38__testmultiplegenomes.RAST.CDS.1801, Vibrio_splendidus_S43_bc38__testmultiplegenomes.RAST.CDS.1798, Vibrio_splendidus_S43_bc38__testmultiplegenomes.RAST.CDS.2202, Vibrio_splendidus_S43_bc38__testmultiplegenomes.RAST.CDS.1799, Vibrio_splendidus_S43_bc38__testmultiplegenomes.RAST.CDS.1800, Vibrio_splendidus_S43_bc38__testmultiplegenomes.RAST.CDS.3377, Vibrio_splendidus_S43_bc38__testmultiplegenomes.RAST.CDS.4654, Vibrio_splendidus_S43_bc38__testmultiplegenomes.RAST.CDS.4655, Vibrio_splendidus_S43_bc38__testmultiplegenomes.RAST.CDS.2783, Vibrio_splendidus_S43_bc38__testmultiplegenomes.RAST.CDS.3159, Vibrio_splendidus_S43_bc38__testmultiplegenomes.RAST.CDS.2235, Vibrio_splendidus_S43_bc38__testmultiplegenomes.RAST.CDS.3863